One subsystem of AGORA2 Bacillus kwashiorkori SIT6, a genome-scale metabolic model of Bacillus kwashiorkori SIT6, version 2.01: 6 reactions and 10 genes.

- Acetoacetyl-CoA + Acetate <=> Acetoacetate + Acetyl-CoA in the cytosol. Acetyl-CoA:acetoacetyl-CoA transferase, reversible (EC 2.8.3.8), encoded by BN1242_RS12430 and BN1242_RS12435.
- (R)-3-hydroxybutyrate + NAD+ <=> Acetoacetate + H+ + NADH in the cytosol. (R)-3-Hydroxybutanoate:NAD+ oxidoreductase (EC 1.1.1.30), encoded by BN1242_RS02235.
- Acetate + Butanoyl-CoA <=> Acetyl-CoA + Butyrate in the cytosol. Acetyl-CoA:butyrate-CoA transferase, reversible (EC 2.8.3.8), encoded by BN1242_RS12430 and BN1242_RS12435.
- crotonoyl-CoA(4-) + H+ + NADH <=> Butanoyl-CoA + NAD+ in the cytosol. acyl-CoA dehydrogenase (butanoyl-CoA) (EC 1.3.8.1), encoded by BN1242_RS03755 or BN1242_RS03760 or BN1242_RS08835 or BN1242_RS11035.
- Hydroxymethylglutaryl-CoA => Acetoacetate + Acetyl-CoA in the cytosol. Hydroxymethylglutaryl-CoA lyase (EC 4.1.3.4), encoded by BN1242_RS11670.
- Acetoacetyl-CoA + H+ + NADPH => (S)-3-hydroxybutanoyl-CoA(4-) + NADP+ in the cytosol. acetoacetyl-CoA reductase reversible, encoded by BN1242_RS03750 or BN1242_RS05445.

Subsystem: Butanoate metabolism